Isoleucine, leucine, valine biosynthesis in Alkalihalophilus pseudofirmus OF4

Genome GCF_000005825.2 (Bacilli); 10 of 11 orthologous groups present.

- IlvA, Threonine deaminase (COG1171; EC 4.3.1.19): BPOF4_RS07775 (WP_012958557.1, 415 aa)
  L-threonine = 2-oxobutanoate + NH4(+)
- IlvB, Acetolactate synthase large subunit (COG0028; EC 2.2.1.6): BPOF4_RS04675 (WP_012957920.1, 585 aa), BPOF4_RS14530 (WP_041822958.1, 567 aa)
  2 pyruvate + H(+) = (2S)-2-acetolactate + CO2
- IlvH, Acetolactate synthase small subunit (COG0440; EC 2.2.1.6): BPOF4_RS14525 (WP_012959948.1, 173 aa)
  2 pyruvate + H(+) = (2S)-2-acetolactate + CO2
- IlvC, Ketol-acid reductoisomerase (COG0059; EC 1.1.1.86): BPOF4_RS14520 (WP_012959947.1, 342 aa)
  (1) (2R)-2,3-dihydroxy-3-methylbutanoate + NADP(+) = (2S)-2-acetolactate + NADPH + H(+). (2) (2R,3R)-2,3-dihydroxy-3-methylpentanoate + NADP(+) = (S)-2-ethyl-2-hydroxy-3-oxobutanoate + NADPH + H(+)
- IlvD, Dihydroxyacid dehydratase (COG0129; EC 4.2.1.9): BPOF4_RS03150 (WP_012957606.1, 556 aa), BPOF4_RS14535 (WP_012959951.1, 555 aa)
  (2R)-2,3-dihydroxy-3-methylbutanoate = 3-methyl-2-oxobutanoate + H2O
- LeuA, Isopropylmalate synthase (COG0119; EC 2.3.3.13): BPOF4_RS03495 (WP_012957679.1, 304 aa), BPOF4_RS04760 (WP_012957937.1, 341 aa), BPOF4_RS14515 (WP_012959946.1, 515 aa)
  3-methyl-2-oxobutanoate + acetyl-CoA + H2O = (2S)-2-isopropylmalate + CoA + H(+)
- LeuC, 3-isopropylmalate dehydratase large subunit (COG0065; EC 4.2.1.33): BPOF4_RS14505 (WP_012959944.1, 473 aa)
  (2R,3S)-3-isopropylmalate = (2S)-2-isopropylmalate
- LeuD, 3-isopropylmalate dehydratase small subunit (COG0066; EC 4.2.1.33): BPOF4_RS14500 (WP_012959943.1, 197 aa)
  (2R,3S)-3-isopropylmalate = (2S)-2-isopropylmalate
- IlvE, Branched-chain amino acid aminotransferase (COG0115; EC 2.6.1.42): BPOF4_RS00430 (WP_012957098.1, 285 aa), BPOF4_RS13135 (WP_012959676.1, 277 aa), BPOF4_RS14540 (WP_012959952.1, 301 aa)
  L-leucine + 2-oxoglutarate = 4-methyl-2-oxopentanoate + L-glutamate
- AspB, Alanine aminotransferase (COG0436; EC 2.6.1.2): BPOF4_RS02980 (WP_012957590.1, 384 aa), BPOF4_RS03300 (WP_012957638.1, 392 aa), BPOF4_RS07700 (WP_012958541.1, 394 aa), BPOF4_RS10590 (WP_012959156.1, 398 aa), BPOF4_RS16060 (WP_012960264.1, 390 aa)
  L-alanine + 2-oxoglutarate = pyruvate + L-glutamate
Not found in this genome: TyrB (COG1448)
